Sulfur metabolism - Dyella jiangningensis
KEGG pathway dji00920
Organism: Dyella jiangningensis (Prokaryotes > Bacteria > other Gammaproteobacteria > Dyella)
The steps and any description are KEGG's general ones. This genome's genes are matched to them by orthology.
Class: Metabolism > Energy metabolism

[Dimethylsulfoniopropionate (DMSP) degradation, demethylation pathway, DMSP => methanethiol (module M00990, partly present)]
Step 1: S,S-Dimethyl-beta-propiothetin => 3-(Methylthio)propanoate. Reaction R10333. No gene is listed for this step.
Step 2: 3-(Methylthio)propanoate => 3-(Methylthio)propanoyl-CoA. ATP + 3-(Methylthio)propanoate + CoA <=> AMP + Diphosphate + 3-(Methylthio)propanoyl-CoA (R10820, EC 6.2.1.44). Catalysed by 3-(methylthio)propionyl---CoA ligase: CH75_07865.
Step 3: 3-(Methylthio)propanoyl-CoA => 3-(Methylthio)acryloyl-CoA. 3-(Methylthio)propanoyl-CoA + Acceptor <=> 3-(Methylthio)acryloyl-CoA + Reduced acceptor (R11130, EC 1.3.99.41). Catalysed by 3-(methylsulfanyl)propanoyl-CoA dehydrogenase: CH75_01905.
Step 4: 3-(Methylthio)acryloyl-CoA => Methanethiol + Acetaldehyde. Reaction R10936. No gene is listed for this step.

[Further reactions]
- Sulfate <=> Adenylyl sulfate. ATP + Sulfate <=> Diphosphate + Adenylyl sulfate (R00529, EC 2.7.7.4). Catalysed by bifunctional enzyme CysN/CysC: CH75_24270, CH75_01190; sulfate adenylyltransferase: CH75_05585.
- Adenylyl sulfate => 3'-Phosphoadenylyl sulfate. ATP + Adenylyl sulfate <=> ADP + 3'-Phosphoadenylyl sulfate (R00509, EC 2.7.1.25). Catalysed by bifunctional enzyme CysN/CysC: CH75_24270, CH75_01190.
- Sulfite <=> Hydrogen sulfide. Hydrogen sulfide + 3 NADP+ + 3 H2O <=> Sulfite + 3 NADPH + 3 H+ (R00858, EC 1.8.1.2). Catalysed by sulfite reductase (NADPH) flavoprotein alpha-component: CH75_05570; sulfite reductase (NADPH) hemoprotein beta-component: CH75_05575.
- O-Acetyl-L-serine + Hydrogen sulfide => L-Cysteine. O-Acetyl-L-serine + Hydrogen sulfide <=> L-Cysteine + Acetate (R00897, EC 2.5.1.47). Catalysed by cysteine synthase: CH75_05600, CH75_11330.
- 3'-Phosphoadenylyl sulfate => Adenylyl sulfate. 3'-Phosphoadenylyl sulfate + H2O <=> Adenylyl sulfate + Orthophosphate (R00508, EC 3.1.3.7). Catalysed by 3'(2'), 5'-bisphosphate nucleotidase: CH75_02230.
- O-Succinyl-L-homoserine + Hydrogen sulfide => Succinate + L-Homocysteine. O-Succinyl-L-homoserine + Hydrogen sulfide <=> L-Homocysteine + Succinate (R01288, EC 2.5.1.48). Catalysed by cystathionine gamma-synthase: CH75_24435, CH75_01355.
- Hydrogen sulfide => Polysulfide. n Hydrogen sulfide + n Quinone <=> Polysulfide + n Hydroquinone (R10152, EC 1.8.5.4). Catalysed by sulfide:quinone oxidoreductase: CH75_08355.
- Thiosulfate => Sulfite. Thiosulfate + Cyanide ion <=> Sulfite + Thiocyanate (R01931, EC 2.8.1.1). Catalysed by thiosulfate/3-mercaptopyruvate sulfurtransferase: CH75_04275.
- L-Homoserine => O-Succinyl-L-homoserine. Succinyl-CoA + L-Homoserine <=> CoA + O-Succinyl-L-homoserine (R01777, EC 2.3.1.46). Catalysed by homoserine O-acetyltransferase/O-succinyltransferase: CH75_05015, CH75_01350, CH75_24430.

[Other genes on the map]
- CH75_11395: ABC transporter permease [K23163]
- CH75_11390: sulfate transporter [K02046]
- CH75_11385: sulfate ABC transporter permease [K02047]
- CH75_11380: sulfate ABC transporter [K02045; EC 7.3.2.3]
